AMP biosynthesis via de novo pathway in Polynucleobacter arcticus

Class: Purine metabolism. Proteins placed by automatic annotation (unreviewed entries).

Sub-pathway: AMP from IMP
Step 1 of 2: adenylosuccinate synthase (EC 6.3.4.4). Genes: purA (DN92_06340, A0A6M9PL74)
  IMP + L-aspartate + GTP = N(6)-(1,2-dicarboxyethyl)-AMP + GDP + phosphate + 2 H(+) [RHEA:15753]
Step 2 of 2: adenylosuccinate lyase (EC 4.3.2.2). Genes: DN92_09240 (A0A6M9Q095)
  (2S)-2-[5-amino-1-(5-phospho-beta-D-ribosyl)imidazole-4-carboxamido]succinate = 5-amino-1-(5-phospho-beta-D-ribosyl)imidazole-4-carboxamide + fumarate [RHEA:23920]
  N(6)-(1,2-dicarboxyethyl)-AMP = fumarate + AMP [RHEA:16853]
